Organism: Cardamine hirsuta
Source: MapMan bin assignment (PLAZA 5.0)

Genes assigned to this bin (1):
- CARHR283160

MapMan bin: Cellular respiration > oxidative phosphorylation > cytochrome c > CCM cytochrome c maturation system (system I) > CcmABC complex > component CcmC
Identifier: 2.4.4.2.1.3
Parent bin: Cellular respiration > oxidative phosphorylation > cytochrome c > CCM cytochrome c maturation system (system I) > CcmABC complex
